Organism: Spirodela intermedia. Proteins placed by automatic annotation (unreviewed entries).

Member: diacylglycerol O-acyltransferase (EC 2.3.1.20); long-chain-alcohol O-fatty-acyltransferase (EC 2.3.1.75). Genes: SI8410_09013137 (A0A7I8KXB8), SI8410_09013154 (A0A7I8KYR3), SI8410_14018258 (A0A7I8LCJ6)
  an acyl-CoA + a 1,2-diacyl-sn-glycerol = a triacyl-sn-glycerol + CoA [RHEA:10868]
  a long chain fatty alcohol + a fatty acyl-CoA = a long-chain alcohol wax ester + CoA [RHEA:38443]
Other members. Genes: SI8410_09013571 (A0A7I8KYL3)

Pathway: triacylglycerol biosynthesis (glycerolipid metabolism) in Spirodela intermedia.
